Selenocysteinyl-tRNA(Sec) biosynthesis in Pseudorhodoferax soli

Class: Aminoacyl-tRNA biosynthesis. Proteins placed by automatic annotation (unreviewed entries).

Sub-pathway: L-seryl-tRNA(Sec) from L-serine and tRNA(Sec)
Step 1 of 1: serine--tRNA ligase (EC 6.1.1.11). Genes: serS (DES41_10271, A0A368Y4K0)
  tRNA(Ser) + L-serine + ATP = L-seryl-tRNA(Ser) + AMP + diphosphate + H(+) [RHEA:12292]
  tRNA(Sec) + L-serine + ATP = L-seryl-tRNA(Sec) + AMP + diphosphate + H(+) [RHEA:42580]
